Clusters of the STRING functional association network
Organism: Xylanibacter ruminicola 23

Mostly uncharacterized, incl. GNAT domain, and NADP binding: cadA, PRU_RS01385, PRU_RS16215, PRU_RS02050, PRU_RS02055, PRU_RS02060, PRU_RS02065, PRU_RS02075, PRU_RS02080, PRU_RS02085, PRU_RS04170, PRU_RS04175, PRU_RS04185, PRU_RS04190, PRU_RS04360, PRU_RS04365, PRU_RS04370, PRU_RS04375, PRU_RS04805, PRU_RS05855, PRU_RS05860, PRU_RS05865, PRU_RS05870, PRU_RS05875, PRU_RS05880, PRU_RS05885, PRU_RS06155, PRU_RS06160, rbr, PRU_RS15840, PRU_RS08285, PRU_RS08290, PRU_RS10330, PRU_RS10335, ftsZ_2, PRU_RS10660, PRU_RS16405, PRU_RS12135, PRU_RS12145, PRU_RS12150, PRU_RS12495, mntP, PRU_RS13220, PRU_RS13225, PRU_RS13230, PRU_2578, PRU_RS16360, PRU_RS13245, PRU_2581, PRU_RS13260, PRU_RS13265, PRU_RS13270, PRU_RS13275, PRU_RS13280, PRU_RS13285, PRU_RS13425, PRU_RS13880, axe1-6A
Mixed, incl. GNAT domain, and NADP binding: PRU_RS04170, PRU_RS04175, PRU_RS04185, PRU_RS04190, PRU_RS04360, PRU_RS04365, PRU_RS04370, PRU_RS04375, PRU_RS15840, PRU_RS10330, PRU_RS10335, ftsZ_2, PRU_RS10660, PRU_RS16405, PRU_RS12135, PRU_RS12145, PRU_RS12150, PRU_RS12495, PRU_RS13220, PRU_RS13225, PRU_RS13230, PRU_2578, PRU_RS16360, PRU_RS13245, PRU_2581, PRU_RS13260, PRU_RS13265, PRU_RS13270, PRU_RS13275, PRU_RS13280, PRU_RS13285, PRU_RS13880, axe1-6A
DNA damage, and Mismatch repair: mutL, recA, PRU_RS00985, recF, holA, PRU_RS02815, recJ, PRU_RS02825, PRU_RS02830, trpS, ligA, ruvC, recN, PRU_RS04270, dnaN, PRU_RS04280, recQ_2, PRU_RS05160, PRU_RS06190, topB, uvrB, nth, uvrA_1, dnaX, radA, uvrA_2, xth, PRU_RS08795, dnaE, mutY, ruvA, PRU_RS12115, ung, recX, ruvB, uvrC, polA, mutS, PRU_RS14425
Mixed, incl. GNAT domain, and NADPH dehydrogenase (quinone) activity: PRU_RS13220, PRU_RS13225, PRU_RS13230, PRU_2578, PRU_RS16360, PRU_RS13245, PRU_2581, PRU_RS13260, PRU_RS13265, PRU_RS13270, PRU_RS13275, PRU_RS13280, PRU_RS13285, PRU_RS13880, axe1-6A
GNAT domain, and Heme binding: PRU_RS13260, PRU_RS13265, PRU_RS13275, PRU_RS13280, PRU_RS13285
DNA damage, and Mismatch repair: mutL, recA, PRU_RS00985, recF, holA, ligA, ruvC, recN, PRU_RS04270, dnaN, PRU_RS04280, recQ_2, PRU_RS05160, PRU_RS06190, topB, uvrB, nth, uvrA_1, dnaX, radA, uvrA_2, xth, PRU_RS08795, dnaE, mutY, ruvA, PRU_RS12115, ung, recX, ruvB, uvrC, polA, mutS, PRU_RS14425
Mixed, incl. DJ-1/PfpI, and Transglutaminase-like: PRU_RS13220, PRU_RS13225, PRU_RS13230, PRU_2578, PRU_RS16360, PRU_RS13245, PRU_2581
Mismatch repair, and DNA repair: mutL, recA, holA, ligA, ruvC, recN, PRU_RS04270, dnaN, PRU_RS04280, recQ_2, PRU_RS05160, PRU_RS06190, topB, uvrB, uvrA_1, dnaX, radA, uvrA_2, PRU_RS08795, dnaE, ruvA, recX, ruvB, uvrC, polA, mutS, PRU_RS14425
Mixed, incl. Cytidylate kinase-like family, and BspA type Leucine rich repeat region: PRU_RS04170, PRU_RS04175, PRU_RS04185, PRU_RS04190, PRU_RS15840, PRU_RS10330, PRU_RS10335, ftsZ_2, PRU_RS10660, PRU_RS16405, PRU_RS12135, PRU_RS12145, PRU_RS12150, PRU_RS12495
Mixed, incl. BspA type Leucine rich repeat region, and CGCAxxGCC motif: PRU_RS15840, PRU_RS10330, PRU_RS10335, ftsZ_2, PRU_RS10660, PRU_RS12495
DNA repair, and Nucleoid: mutL, recA, ligA, ruvC, recN, dnaN, PRU_RS04280, recQ_2, PRU_RS05160, topB, radA, ruvA, recX, ruvB, polA, mutS
Mixed, incl. Carboxylesterase, type B, and Cation transmembrane transport: cadA, PRU_RS01385, PRU_RS16215, PRU_RS02050, PRU_RS02055, PRU_RS02060, PRU_RS02065, PRU_RS02075, PRU_RS02080, PRU_RS02085, PRU_RS04805, PRU_RS05855, PRU_RS05860, PRU_RS05865, PRU_RS05870, PRU_RS05875, PRU_RS05880, PRU_RS05885, rbr, PRU_RS08285, PRU_RS08290, mntP, PRU_RS13425
Mixed, incl. Cation transmembrane transport, and Carbon-sulfur lyase activity: cadA, PRU_RS01385, PRU_RS16215, PRU_RS05855, PRU_RS05860, PRU_RS05865, PRU_RS05870, PRU_RS05875, PRU_RS05880, PRU_RS05885, rbr, mntP
Mixed, incl. E1-E2 ATPase, and Cation efflux family: cadA, PRU_RS05855, PRU_RS05860, PRU_RS05865, PRU_RS05870, PRU_RS05875, PRU_RS05880
Nucleotide excision repair, and Mismatched DNA binding: mutL, ligA, dnaN, PRU_RS05160, polA, mutS
Mixed, incl. Lipid degradation, and Carboxylesterase, type B: PRU_RS02050, PRU_RS02055, PRU_RS02060, PRU_RS02065, PRU_RS02075, PRU_RS02080, PRU_RS02085
Mixed, incl. MatE, and RNA methyltransferase activity: PRU_RS02840, PRU_RS02845, PRU_RS02850, PRU_RS02855, trmD, PRU_RS02865, PRU_RS02870, PRU_RS05355, PRU_RS05360, PRU_RS05365, PRU_RS05375, PRU_RS05390, PRU_RS05395, mdsD_2, PRU_RS05710, PRU_RS05715, PRU_RS06870, PRU_RS06875, PRU_RS06880, PRU_RS09255
Mixed, incl. RNA methyltransferase activity, and HIT domain: PRU_RS05355, PRU_RS05360, PRU_RS05365, PRU_RS05375, PRU_RS05390, PRU_RS05395, mdsD_2, PRU_RS05710, PRU_RS05715, PRU_RS06870, PRU_RS06875, PRU_RS06880, PRU_RS09255
Mixed, incl. Tricorn protease, and MnmG, N-terminal domain: mdsD_2, PRU_RS05710, PRU_RS05715, PRU_RS06870, PRU_RS06875, PRU_RS06880, PRU_RS09255
Mixed, incl. HIT domain, and 50S ribosomal protein L30e-like: PRU_RS05355, PRU_RS05360, PRU_RS05365, PRU_RS05375, PRU_RS05390, PRU_RS05395
Mixed, incl. DUF218 domain, and Lipid degradation: PRU_RS02840, PRU_RS02845, PRU_RS02850, PRU_RS02855, trmD, PRU_RS02865, PRU_RS02870
Mixed, incl. LUD domain, and Glyoxylate and dicarboxylate metabolism: PRU_RS00875, PRU_RS00880, PRU_RS00885, PRU_RS01880, PRU_RS03505, hprA, PRU_RS07090, PRU_RS07765, PRU_RS07770, PRU_RS07775, PRU_RS08300, PRU_RS08760, PRU_RS08765, PRU_RS08770, PRU_RS08775, tadA
Glyoxylate and dicarboxylate metabolism: PRU_RS01880, hprA, PRU_RS07090, PRU_RS08770, tadA
Mixed, incl. LUD domain, and Monocarboxylic acid transport: PRU_RS00875, PRU_RS00880, PRU_RS00885, PRU_RS07765, PRU_RS07770, PRU_RS07775, PRU_RS08300
Mixed, incl. Translocase, and Peptidase M3A/M3B: PRU_RS00935, PRU_RS00940, PRU_RS00945, PRU_RS00950, PRU_RS00955, PRU_RS00960, PRU_RS00965, PRU_RS00975, PRU_RS00980, PRU_RS04085, PRU_RS04090, rnfB, rnfC, rnfD, PRU_RS04110, rnfE, rnfA, nqrF, nqrE, nqrD, nqrC, nqrB, nqrA, PRU_RS06720
Translocase, and 4Fe-4S binding domain: PRU_RS04085, PRU_RS04090, rnfB, rnfC, rnfD, PRU_RS04110, rnfE, rnfA, nqrF, nqrE, nqrD, nqrC, nqrB, nqrA, PRU_RS06720
Electron transport: rnfB, rnfC, rnfD, PRU_RS04110, rnfE
Sodium: nqrF, nqrE, nqrD, nqrC, nqrB, nqrA
Mixed, incl. Crp-type HTH domain, and Lipid catabolic process: PRU_RS00935, PRU_RS00940, PRU_RS00945, PRU_RS00950, PRU_RS00955, PRU_RS00960
Mixed, incl. RNA polymerase sigma-70 like, and RNA 3-end processing: PRU_RS01140, hemW, PRU_0619, PRU_RS03140, PRU_RS03145, PRU_RS03150, PRU_RS03155, PRU_RS07280, PRU_RS07285, PRU_RS07290, PRU_RS07295, rnz, PRU_RS07310, mazG, PRU_RS11125, PRU_RS16145, PRU_RS11135, PRU_RS11140, PRU_RS11145, PRU_RS11150, PRU_RS12515, PRU_RS12520, PRU_RS15470, PRU_RS13010, PRU_RS13015, PRU_RS13025, PRU_RS13035, PRU_RS13040, PRU_RS13045
Mixed, incl. RNA polymerase sigma-70 like, and Coproporphyrinogen oxidase activity: PRU_RS01140, hemW, PRU_0619, PRU_RS03140, PRU_RS03145, PRU_RS03150, PRU_RS03155, PRU_RS11125, PRU_RS16145, PRU_RS11135, PRU_RS11140, PRU_RS11145, PRU_RS11150, PRU_RS12515, PRU_RS12520, PRU_RS15470, PRU_RS13010, PRU_RS13015, PRU_RS13025, PRU_RS13035, PRU_RS13040, PRU_RS13045
Mixed, incl. RNA polymerase sigma-70 like, and Sigma factor antagonist activity: PRU_RS01140, PRU_RS11125, PRU_RS16145, PRU_RS11135, PRU_RS11140, PRU_RS11145, PRU_RS11150, PRU_RS12515, PRU_RS12520, PRU_RS15470, PRU_RS13010, PRU_RS13015, PRU_RS13025, PRU_RS13035, PRU_RS13040, PRU_RS13045
Mixed, incl. LicD family, and Polysaccharide biosynthesis protein: PRU_RS13010, PRU_RS13015, PRU_RS13025, PRU_RS13035, PRU_RS13040, PRU_RS13045
DNA helicase complex, and DNA recombination and repair protein RecA-like, ATP-binding domain: recA, ruvC, radA, ruvA, recX, ruvB
Mixed, incl. Sigma factor antagonist activity, and Protein of unknown function DUF4249: PRU_RS11125, PRU_RS16145, PRU_RS11135, PRU_RS11140, PRU_RS11145, PRU_RS11150
Mixed, incl. OmpR/PhoB-type DNA-binding domain, and Sigma-70, region 4: PRU_0619, PRU_RS03140, PRU_RS03145, PRU_RS03150, PRU_RS03155
Mixed, incl. RNA 3-end processing, and Lipocalin-like domain: PRU_RS07280, PRU_RS07285, PRU_RS07290, PRU_RS07295, rnz, PRU_RS07310, mazG
Mostly uncharacterized, incl. Macro domain-like, and DNA geometric change: PRU_RS01410, PRU_RS01415, PRU_RS01650, PRU_RS01655, PRU_RS15140, PRU_RS16225, PRU_RS01670, PRU_RS01675, PRU_RS01685, PRU_RS01690, PRU_RS01695, PRU_RS01725, PRU_RS01730, PRU_RS15150, PRU_RS01740, PRU_RS01745, PRU_RS01750, PRU_RS15155, PRU_RS01760, PRU_RS01860, PRU_RS01865, PRU_RS01885, PRU_RS01890, PRU_RS03580, ypfJ, PRU_RS03790, PRU_RS03925, PRU_RS04760, PRU_RS04765, PRU_RS05925, PRU_RS09950, PRU_RS09965, PRU_RS09970, PRU_2008, PRU_RS10380, PRU_2010, PRU_RS13835
Mostly uncharacterized, incl. N-6 DNA Methylase, and Macro domain-like: PRU_RS01410, PRU_RS01415, PRU_RS01725, PRU_RS01730, PRU_RS15150, PRU_RS01740, PRU_RS01745, PRU_RS01750, PRU_RS01860, PRU_RS01865, PRU_RS01885, PRU_RS01890, ypfJ, PRU_RS03790, PRU_RS05925, PRU_RS09950, PRU_RS09965, PRU_RS09970, PRU_RS13835
Mixed, incl. N-6 DNA Methylase, and Macro domain-like: PRU_RS01725, PRU_RS01730, PRU_RS15150, PRU_RS01740, PRU_RS01745, PRU_RS01750, PRU_RS05925, PRU_RS09950, PRU_RS09965, PRU_RS09970
